# Protein biosynthesis > organelle machinery > mitochondrial ribosome > large ribosomal subunit proteome > component mtRPL15

Organism: Utricularia gibba
Source: MapMan bin assignment (PLAZA 5.0)

Genes assigned to this bin (1):
- unitig_27.g25064

Identifier: 17.7.1.1.14
Parent bin: Protein biosynthesis > organelle machinery > mitochondrial ribosome > large ribosomal subunit proteome
